Pentose and glucuronate interconversions in Methanosaeta thermophila (strain DSM 6194 / PT)
Subsystem of Path2Models BMID000000140760, a genome-scale metabolic model of Methanosaeta thermophila (strain DSM 6194 / PT). It holds 2 reactions and 7 genes.
The model assigns no subsystems; reactions are grouped by the KEGG pathway of their KEGG reaction, so a group may be only a fragment of its pathway. Arrows are two-way because the pipeline did not curate directions.

1. UTP:alpha-D-glucose-1-phosphate uridylyltransferase (MNXR37123_i), EC 2.7.7.9
   H(+) + diphosphate(3-) + UDP-D-glucose(2-) <=> H(+) + UTP (3-) + alpha-D-glucose 1-phosphate(2-)  (intracellular)
   Genes: galU or MetaCyc_GHKI_1113_MONOMER

2. UDP-glucose:NAD+ 6-oxidoreductase (MNXR24865_i), EC 1.1.1.22
   H2O + UDP-D-glucose(2-) + 2 NAD(+) <=> 3 H(+) + 2 NADH(2-) + UDP-alpha-D-glucuronate(3-)  (intracellular)
   Genes: MTHE_RS04960 or MTHE_RS05640 or MetaCyc_GHKI_1500_MONOMER or MetaCyc_GHKI_983_MONOMER or MetaCyc_GHKI_1114_MONOMER